Salicylate biosynthesis

Organism: Corchorus olitorius
Source: Plant Reactome R-COL-1119261; GO: salicylic acid biosynthetic process (GO:0009697)

Inferred computationally, by protein orthology, from the curated rice pathway; names of forms and residue numbers follow that pathway's proteins.

Parent pathway: Secondary metabolism

Steps:

Step 1: Phenylalanine ammonia-lyase
Inputs: L-Phe
Outputs: NH3 + trans-cinnamate
Takes place in: cytosol
Enzyme or catalyst: Homologues of phenylalanine ammonia-lyase (LOC_OS04G43760.1), phenylalanine ammonia-lyase activity (EC 4.3.1.24)
Where:
  L-Phe = L-phenylalanine zwitterion
  trans-cinnamate = trans-cinnamic acid
  Homologues of phenylalanine ammonia-lyase (LOC_OS04G43760.1) = any of A0A1R3HTU0, A0A1R3IRE2, A0A1R3JA60, A0A1R3G6X5
Follows, from another pathway: aromatic amino acid transferase (in Phenylalanine biosynthesis I)
Leads on, in another pathway, to: Trans-cinnamate 4-monooxygenase (in Phenylpropanoid biosynthesis, initial reactions)

Genes (4): A0A1R3G6X5, A0A1R3HTU0, A0A1R3IRE2, A0A1R3JA60